Urea degradation in Billgrantia pellis

Class: Nitrogen metabolism. Proteins placed by automatic annotation (unreviewed entries).

Sub-pathway: CO(2) and NH(3) from urea (urease route)
Step 1 of 1: urease (EC 3.5.1.5). Genes: ureB (F0A17_05015, A0A7V7G355), ureA (F0A17_05020, A0A7V7G590), ureC (F0A17_05010, A0A7V7KJ55)
  urea + 2 H2O + H(+) = hydrogencarbonate + 2 NH4(+) [RHEA:20557]
